Sulfur metabolism - Paenibacillus borealis
KEGG pathway pbd00920
Organism: Paenibacillus borealis (Prokaryotes > Bacteria > Bacilli > Paenibacillus)
The steps and any description are KEGG's general ones. This genome's genes are matched to them by orthology.
Class: Metabolism > Energy metabolism

Sulfur is an essential element for life and the metabolism of organic sulfur compounds plays an important role in the global sulfur cycle. Sulfur occurs in various oxidation states ranging from +6 in sulfate to -2 in sulfide (H2S). Sulfate reduction can occur in both an energy consuming assimilatory pathway and an energy producing dissimilatory pathway. The assimilatory pathway, which is found in a wide range of organisms, produces reduced sulfur compounds for the biosynthesis of S-containing amino acids and does not lead to direct excretion of sulfide. In the dissimilatory pathway, which is restricted to obligatory anaerobic bacterial and archaeal lineages, sulfate (or sulfur) is the terminal electron acceptor of the respiratory chain producing large quantities of inorganic sulfide. Both pathways start from the activation of sulfate by reaction with ATP to form adenylyl sulfate (APS). In the assimilatory pathway APS is converted to 3'-phosphoadenylyl sulfate (PAPS) and then reduced to sulfite, and sulfite is further reduced to sulfide by the assimilatory sulfite reductase. In the dissimilatory pathway APS is directly reduced to sulfite, and sulfite is further reduced to sulfide by the dissimilatory sulfite reductase. The capacity for oxidation of sulfur is quite widespread among bacteria and archaea, comprising phototrophs and chemolithoautotrophs. The SOX (sulfur-oxidation) system is a well-known sulfur oxidation pathway and is found in both photosynthetic and non-photosynthetic sulfur-oxidizing bacteria. Green sulfur bacteria and purple sulfur bacteria carry out anoxygenic photosynthesis with reduced sulfur compounds such as sulfide and elemental sulfur, as well as thiosulfate (in some species with the SOX system), as the electron donor for photoautotrophic growth. In some chemolithoautotrophic sulfur oxidizers (such as Thiobacillus denitrificans), it has been suggested that dissimilatory sulfur reduction enzymes operate in the reverse direction, forming a sulfur oxidation pathway from sulfite to APS and then to sulfate.

Assimilatory sulfate reduction, sulfate => H2S (module M00176, complete in this genome):
1) Sulfate <=> Adenylyl sulfate. ATP + Sulfate <=> Diphosphate + Adenylyl sulfate (R00529, EC 2.7.7.4). Catalysed by sulfate adenylyltransferase: sat (PBOR_32555).
2) Adenylyl sulfate => 3'-Phosphoadenylyl sulfate. ATP + Adenylyl sulfate <=> ADP + 3'-Phosphoadenylyl sulfate (R00509, EC 2.7.1.25). Catalysed by adenylylsulfate kinase: PBOR_06155.
3) 3'-Phosphoadenylyl sulfate => Sulfite. Thioredoxin + 3'-Phosphoadenylyl sulfate <=> Thioredoxin disulfide + Sulfite + Adenosine 3',5'-bisphosphate (R02021, EC 1.8.4.8). Catalysed by phosphoadenosine phosphosulfate reductase: PBOR_32560.
4) Sulfite <=> Hydrogen sulfide. Hydrogen sulfide + 3 NADP+ + 3 H2O <=> Sulfite + 3 NADPH + 3 H+ (R00858, EC 1.8.1.2). Catalysed by sulfite reductase (NADPH) flavoprotein alpha-component: PBOR_22625; sulfite reductase (NADPH) hemoprotein beta-component: PBOR_22620.

Cysteine biosynthesis, serine => cysteine (module M00021, complete in this genome):
1) L-Serine => O-Acetyl-L-serine. L-Serine + Acetyl-CoA <=> O-Acetyl-L-serine + CoA (R00586, EC 2.3.1.30). Catalysed by serine O-acetyltransferase: PBOR_32965.
2) O-Acetyl-L-serine + Hydrogen sulfide => L-Cysteine. O-Acetyl-L-serine + Hydrogen sulfide <=> L-Cysteine + Acetate (R00897, EC 2.5.1.47). Catalysed by cysteine synthase: PBOR_00335, PBOR_14845.

Further reactions:
3'-Phosphoadenylyl sulfate => Adenylyl sulfate. 3'-Phosphoadenylyl sulfate + H2O <=> Adenylyl sulfate + Orthophosphate (R00508, EC 3.1.3.7). Catalysed by bifunctional oligoribonuclease and PAP phosphatase NrnA: PBOR_21250.
O-Succinyl-L-homoserine + Hydrogen sulfide => Succinate + L-Homocysteine. O-Succinyl-L-homoserine + Hydrogen sulfide <=> L-Homocysteine + Succinate (R01288, EC 2.5.1.48). Catalysed by cystathionine gamma-synthase: PBOR_10590.
Thiosulfate => Sulfite. Thiosulfate + Cyanide ion <=> Sulfite + Thiocyanate (R01931, EC 2.8.1.1). Catalysed by thiosulfate/3-mercaptopyruvate sulfurtransferase: PBOR_16705.
L-Homoserine => O-Succinyl-L-homoserine. Succinyl-CoA + L-Homoserine <=> CoA + O-Succinyl-L-homoserine (R01777, EC 2.3.1.46). Catalysed by homoserine O-succinyltransferase/O-acetyltransferase: PBOR_10585.
Alkanesulfonate => Sulfite. Alkanesulfonate + Reduced FMN + Oxygen <=> Aldehyde + FMN + Sulfite + H2O (R07210, EC 1.14.14.5). Catalysed by FMN reductase: PBOR_02450.
Methanesulfonic acid => Sulfite. Methanesulfonic acid + Reduced FMN + Oxygen <=> FMN + Sulfite + H2O + Formaldehyde (R10206, EC 1.14.14.34, 1.14.14.5). Catalysed by FMN reductase: PBOR_02450.

Other genes on the map:
PBOR_02280: sulfate transporter subunit [K23163]
PBOR_07240: sulfate ABC transporter substrate-binding protein [K23163]
PBOR_02285: sulfate transporter [K02046]
PBOR_07225: sulfate ABC transporter permease [K02046]
cysW (PBOR_02290): sulfate/thiosulfate transporter permease subunit [K02047]
PBOR_07230: sulfate ABC transporter [K02047]
PBOR_07235: ABC transporter [K02045; EC 7.3.2.3]
PBOR_09735: taurine ABC transporter substrate-binding protein [K15551]
PBOR_26470: taurine ABC transporter substrate-binding protein [K15551]
PBOR_09730: taurine ABC transporter permease [K15552]
PBOR_26465: taurine ABC transporter permease [K15552]
PBOR_09740: taurine ABC transporter ATP-binding protein [K10831; EC 7.6.2.7]
PBOR_26475: ABC transporter ATP-binding protein [K10831; EC 7.6.2.7]
PBOR_08545: sulfonate ABC transporter substrate-binding protein [K15553]
PBOR_20670: ABC transporter substrate-binding protein [K15553]
PBOR_26490: sulfonate ABC transporter substrate-binding protein [K15553]
PBOR_28015: nitrate ABC transporter substrate-binding protein [K15553]
PBOR_31970: nitrate ABC transporter substrate-binding protein [K15553]
PBOR_08535: ABC transporter permease [K15554]
PBOR_08540: ABC transporter permease [K15554]
PBOR_26495: ABC transporter permease [K15554]
PBOR_26500: ABC transporter permease [K15554]
ssuC (PBOR_28010): alkanesulfonate transporter permease subunit [K15554]
PBOR_31985: ABC transporter permease [K15554]
PBOR_31990: ABC transporter permease [K15554]
PBOR_08550: sulfonate ABC transporter ATP-binding protein [K15555; EC 7.6.2.14]
PBOR_26485: sulfonate ABC transporter ATP-binding protein [K15555; EC 7.6.2.14]
ssuB (PBOR_28005): aliphatic sulfonates transport ATP-binding subunit [K15555; EC 7.6.2.14]
PBOR_31995: sulfonate ABC transporter ATP-binding protein [K15555; EC 7.6.2.14]

Compounds on the reference map, across all species:
Acetate; Succinate; 3'-Phosphoadenylyl sulfate; Adenosine 3',5'-bisphosphate; Sulfate; L-Serine; L-Methionine; Acetaldehyde; Sulfur; Sulfite; L-Cysteine; L-Homocysteine; Adenylyl sulfate; Taurine; L-Homoserine; Hydrogen sulfide; Thiosulfate; Methanethiol; Acrylic acid; Dimethyl sulfide; Propenoyl-CoA; O-Acetyl-L-serine; 3-Hydroxypropanoate; O-Succinyl-L-homoserine; 4-Methylthio-2-oxobutanoic acid; Trithionate; Tetrathionate; S-Methyl-L-methionine; 2-(Methylthio)ethanesulfonate; S,S-Dimethyl-beta-propiothetin; 3-(Methylthio)propanoate; Dimethyl sulfone; Dimethyl sulfoxide; Methanesulfonic acid; Alkanesulfonate; S-Sulfanylglutathione; Polysulfide; 3-(Methylthio)propanoyl-CoA; 3-(Methylthio)acryloyl-CoA; (2R)-2-Hydroxy-4-(methylsulfanyl)butanoate; (2R)-4-(Dimethylsulfaniumyl)-2-hydroxybutanoate; Protein-trisulfide; 3-Aminopropyl(dimethyl)sulfanium; 3-Dimethylsulfoniopropionaldehyde

Modules complete in this genome:
Cysteine biosynthesis, serine => cysteine (M00021)
Assimilatory sulfate reduction, sulfate => H2S (M00176)

Related pathways:
Glycine, serine and threonine metabolism; Cysteine and methionine metabolism; Propanoate metabolism; Methane metabolism; Other carbon fixation pathways
